MapMan bin: RNA biosynthesis > transcriptional regulation > transcription factor (C2H2-ZF)
Species: Allium sativum
Database: MapMan bin assignment (PLAZA 5.0)
Identifier: 15.5.15
Parent bin: RNA biosynthesis > transcriptional regulation

Genes assigned to this bin (116):
Asa2G04723 Asa7G02042 Asa7G01778 Asa2G04678 Asa3G04447 Asa2G01742 Asa7G01770 Asa7G04419 Asa7G02142 Asa2G00742 Asa4G04025 Asa7G02981 Asa8G02128 Asa2G04456 Asa8G05241 Asa2G04677 Asa7G02475 Asa7G01787 Asa7G07098 Asa0G04218 Asa3G02261 Asa6G03266 Asa4G04913 Asa7G02954 Asa4G05286
Asa7G01774 Asa5G00456 Asa3G01174 Asa4G00640 Asa7G07616 Asa7G02982 Asa2G06294 Asa1G01348 Asa0G00322 Asa2G04705 Asa8G05854 Asa6G00218 Asa0G04814 Asa8G03153 Asa7G02054 Asa2G02112 Asa0G04242 Asa3G03954 Asa5G05575 Asa4G04022 Asa2G01230 Asa8G05848 Asa0G03544 Asa7G02141 Asa2G05240
Asa5G03451 Asa5G04391 Asa7G02983 Asa0G02918 Asa6G06453 Asa5G02884 Asa7G06313 Asa8G01979 Asa2G04272 Asa6G02212 Asa7G01819 Asa4G00278 Asa8G05164 Asa5G04390 Asa8G00892 Asa3G04547 Asa7G02980 Asa4G05353 Asa8G02127 Asa4G01783 Asa6G05915 Asa7G03544 Asa7G02977 Asa1G02658 Asa7G02999
Asa3G02116 Asa7G03846 Asa6G01862 Asa2G01741 Asa5G03439 Asa7G02979 Asa5G01570 Asa7G03847 Asa7G02143 Asa8G05166 Asa7G03682 Asa4G00812 Asa1G00601 Asa1G02978 Asa1G00460 Asa7G04422 Asa4G04225 Asa7G02990 Asa0G02901 Asa2G02247 Asa4G01272 Asa3G03621 Asa8G06234 Asa7G03821 Asa3G04552
Asa7G01772 Asa6G06129 Asa5G00894 Asa7G02989 Asa7G02985 Asa4G00279 Asa3G04457 Asa2G04211 Asa7G02984 Asa7G01775 Asa6G05719 Asa7G03820 Asa7G07564 Asa7G01773 Asa1G04630 Asa7G02804
